Organism: Eragrostis curvula
Source: MapMan bin assignment (PLAZA 5.0)

Genes assigned to this bin (2):
- EJB05_12230
- EJB05_39962

MapMan bin: Solute transport > carrier-mediated transport > fatty acid transporter (FAX)
Identifier: 24.2.21
Parent bin: Solute transport > carrier-mediated transport
